A KEGG organism pathway
Organism: Paucibacter sediminis (Prokaryotes > Bacteria > Betaproteobacteria > Roseateles)
Genes are placed on KEGG's reference pathway by orthology. The organism may not use every step.
Only part of this genome's gene assignments is listed here.

Reactions:
D-Glucose 1-phosphate => dTDP-glucose. dTTP + D-Glucose 1-phosphate <=> Diphosphate + dTDP-glucose (R02328, EC 2.7.7.24). Catalysed by glucose-1-phosphate thymidylyltransferase: rfbA (PFX98_14085).
dTDP-glucose => dTDP-4-oxo-6-deoxy-D-glucose. dTDP-glucose <=> dTDP-4-oxo-6-deoxy-D-glucose + H2O (R06513, EC 4.2.1.46). Catalysed by dTDP-glucose 4,6-dehydratase: rfbB (PFX98_14095).

Name of this pathway: Acarbose and validamycin biosynthesis - Paucibacter sediminis
KEGG pathway pais00525
Class: Metabolism > Biosynthesis of other secondary metabolites
